L-valine biosynthesis in Rheinheimera mesophila

Class: Amino-acid biosynthesis. Proteins placed by automatic annotation (unreviewed entries).

Sub-pathway: L-valine from pyruvate
Step 1 of 4: acetolactate synthase (EC 2.2.1.6). Genes: EIK76_11610 (A0A3P3QG46), ilvN (EIK76_11335, A0A3P3QJW7), EIK76_11330 (A0A3P3QJX6)
  2 pyruvate + H(+) = (2S)-2-acetolactate + CO2 [RHEA:25249]
Step 2 of 4: ketol-acid reductoisomerase (NADP(+)) (EC 1.1.1.86); ketol-acid reductoisomerase [NAD(P)(+)] (EC 1.1.1.383). Genes: ilvC (EIK76_07740, A0A3P3QTV4)
  (2R)-2,3-dihydroxy-3-methylbutanoate + NADP(+) = (2S)-2-acetolactate + NADPH + H(+) [RHEA:22068]
  (2R,3R)-2,3-dihydroxy-3-methylpentanoate + NADP(+) = (S)-2-ethyl-2-hydroxy-3-oxobutanoate + NADPH + H(+) [RHEA:13493]
Step 3 of 4: dihydroxy-acid dehydratase (EC 4.2.1.9). Genes: ilvD (EIK76_11600, A0A3P3QGK6)
  (2R)-2,3-dihydroxy-3-methylbutanoate = 3-methyl-2-oxobutanoate + H2O [RHEA:24809]
  (2R,3R)-2,3-dihydroxy-3-methylpentanoate = (S)-3-methyl-2-oxopentanoate + H2O [RHEA:27694]
Step 4 of 4: branched-chain-amino-acid transaminase (EC 2.6.1.42). Genes: EIK76_11535 (A0A3P3QG88)
  L-valine + 2-oxoglutarate = 3-methyl-2-oxobutanoate + L-glutamate [RHEA:24813]
  L-leucine + 2-oxoglutarate = 4-methyl-2-oxopentanoate + L-glutamate [RHEA:18321]
  L-isoleucine + 2-oxoglutarate = (S)-3-methyl-2-oxopentanoate + L-glutamate [RHEA:24801]
